Propanoyl-CoA degradation in Sulfitobacter noctilucicola

Class: Metabolic intermediate metabolism. Proteins placed by automatic annotation (unreviewed entries).

Sub-pathway: succinyl-CoA from propanoyl-CoA
Step 1 of 3: propionyl-CoA carboxylase (EC 6.4.1.3). Genes: GGR93_002260 (A0A7W6Q653)
  propanoyl-CoA + hydrogencarbonate + ATP = (S)-methylmalonyl-CoA + ADP + phosphate + H(+) [RHEA:23720]
